Fatty acids

Organism: Mus musculus
Source: Reactome R-MMU-211935; GO: fatty acid metabolic process (GO:0006631)

Inferred computationally, by protein orthology, from the curated human pathway; names of forms and residue numbers follow that pathway's proteins.

References, PMID: 16824612, 17164129

Part of: Cytochrome P450 - arranged by substrate type

Steps (the source gives no order):

Step 1. CYP4F12 18-hydroxylates ARA
AA + NADPH + H+ + O2 => 18OH-ARA + NADP+ + H2O
Location: endoplasmic reticulum lumen
Catalyst: Cytochrome P450 (CYP4F12 based) [endoplasmic reticulum membrane], monooxygenase activity
Where:
  AA = arachidonate
  18OH-ARA = 18-HETE(1-)
  Cytochrome P450 (CYP4F12 based) = any of Homologues of CYP4F11, Homologues of CYP4F2
  Homologues of CYP4F11 = any of CYP4F11 (Cyp4f40), CYP4F11 (Cyp4f18), CYP4F11 (Cyp4f15), CYP4F11 (Cyp4f14)
  Homologues of CYP4F2 = any of CYP4F2 (Cyp4f40), CYP4F2 (Cyp4f18), CYP4F3 (Cyp4f15), CYP4F2 (Cyp4f14)
References, PMID: 11162607

Step 2. ADH7 dehydrogenates 10-OH-DECA
10-OH-DECA + NAD => H+ + 10-oxo-DECA + NADH
Location: cytosol
Catalyst: ADH7:2Zn2+ dimer, omega-hydroxydecanoate dehydrogenase activity (EC 1.1.1.66)
Where:
  10-OH-DECA = 10-hydroxycaprate
  10-oxo-DECA = 10-oxocaprate
  ADH7:2Zn2+ dimer = complex of 2 ADH7, 4 Zn2+
References, PMID: 9600267

Step 3. CYP4B1 12-hydroxylates ARA
AA + NADPH + H+ + O2 => 12-HETE + NADP+ + H2O
Location: endoplasmic reticulum lumen
Catalyst: Cytochrome P450 (CYP4B1 based) [endoplasmic reticulum membrane], monooxygenase activity
Where:
  Cytochrome P450 (CYP4B1 based) = any of CYP4B1, CYP4A11 (Cyp4a12b), Homologues of CYP4A22, Homologues of CYP4F2, CYP4F22 (Cyp4f39), CYP4F3 (Cyp4f15), Homologues of CYP4F11
  Homologues of CYP4A22 = any of CYP4A22 (Cyp4a29), CYP4A22 (Cyp4a30b), CYP4A22 (Cyp4a32), CYP4A11 (Cyp4a12b), CYP4A22 (Cyp4a31), CYP4A22 (Cyp4a14), CYP4A22 (Cyp4a10), CYP4A22 (Cyp4a12a)
References, PMID: 15006160

Step 4. CYP2J2 oxidises ARA
AA + NADPH + H+ + O2 => cis-EET + NADP+ + H2O
Location: endoplasmic reticulum lumen
Catalyst: Cytochrome P450 (CYP2J2 based) [endoplasmic reticulum membrane], arachidonate epoxygenase activity
Where:
  cis-EET = any of 5,6-EET, 8,9-EET, 11,12-EET, 14,15-EET
  Cytochrome P450 (CYP2J2 based) = any of CYP2J2 (Cyp2j6), Homologues of CYP2A13, CYP2D6 (Cyp2d22), CYP2F1 (Cyp2f2), CYP2B6 (Cyp2b10)
  Homologues of CYP2A13 = any of CYP2A13 (Cyp2a22), CYP2A13 (Cyp2a4), CYP2A6 (Cyp2a5), CYP2A13 (Cyp2a12)
References, PMID: 11451964, 8913342, 8631948

Step 5. CYP4A11 omega-hydroxylates DDCX
DDCX + NADPH + H+ + O2 => 12OH-DDCX + NADP+ + H2O
Location: endoplasmic reticulum lumen
Catalyst: Cytochrome P450 (CYP4A11 based) [endoplasmic reticulum membrane], monooxygenase activity
Where:
  DDCX = dodecanoate
  12OH-DDCX = 12-hydroxylauric acid
  Cytochrome P450 (CYP4A11 based) = any of CYP4A11 (Cyp4a12b), Homologues of CYP4A22, CYP4B1, CYP4F3 (Cyp4f15), Homologues of CYP4F2, Homologues of CYP4F11, CYP4F22 (Cyp4f39)
References, PMID: 8914854

Participating genes (23): Adh7, Cyp2a12, Cyp2a22, Cyp2a4, Cyp2a5, Cyp2b10, Cyp2d22, Cyp2f2, Cyp2j6, Cyp4a10, Cyp4a12a, Cyp4a12b, Cyp4a14, Cyp4a29, Cyp4a30b, Cyp4a31, Cyp4a32, Cyp4b1, Cyp4f14, Cyp4f15, Cyp4f18, Cyp4f39, Cyp4f40